EMBL GEMs Corynebacterium singulare IBS B52218: Transport
Organism: Corynebacterium singulare IBS B52218
79 reactions and 59 genes.
The model file names no subsystems; reactions are grouped by the subsystem or pathway that their identifiers have in BiGG, VMH, KEGG or MetaCyc, so a group may be only a fragment of its pathway.

1. 2 Phosphoglycolate transport inout via proton symport (2PGLYCt6)
   H+ [extracellular space] + 2-Phosphoglycolate [extracellular space] <-> 2-Phosphoglycolate [cytosol] + H+ [cytosol]

2. 4-hydroxy-L-threonine transport (4HTHRtex)
   4-Hydroxy-L-threonine [extracellular space] <-> 4-Hydroxy-L-threonine [periplasm]

3. 4 aminobenzoate extracellular to cytosol (ABZtex)
   4-Aminobenzoate [extracellular space] <-> 4-Aminobenzoate [cytosol]

4. ACYSBMNt
   Acetyl-cystine-bimane [cytosol] <-> Acetyl-cystine-bimane [extracellular space]

5. Agmatine/putrescine antiporter (periplasm) (AGMPTRCtpp)
   Putrescine [cytosol] + Agmatine [periplasm] <-> Agmatine [cytosol] + Putrescine [periplasm]
   Genes: WP_052471438.1

6. L-arabinose transport via proton symport (ARBt2r)
   L-Arabinose [extracellular space] + H+ [extracellular space] <-> L-Arabinose [cytosol] + H+ [cytosol]
   Genes: WP_042531646.1

7. Beta Alanine transport in via proton symport (BALAt2r)
   Beta-Alanine [extracellular space] + H+ [extracellular space] -> Beta-Alanine [cytosol] + H+ [cytosol]
   Genes: WP_042530336.1

8. BMNt
   Bimane [cytosol] <-> Bimane [extracellular space]

9. Cadmium transport out via ABC system (CD2abc1), EC 3.6.3.46
   ATP [cytosol] + Cadmium [cytosol] + H2O [cytosol] -> ADP [cytosol] + H+ [cytosol] + Phosphate [cytosol] + Cadmium [extracellular space]
   Genes: WP_042528992.1

10. Cadminum transport out via antiport (CD2t4)
   Cadmium [cytosol] + H+ [extracellular space] + Potassium [extracellular space] -> H+ [cytosol] + Potassium [cytosol] + Cadmium [extracellular space]
   Genes: WP_042532336.1

11. Citrate transport in via Ca complex (CITt14)
   Calcium [extracellular space] + Citrate [extracellular space] + H+ [extracellular space] -> Calcium [cytosol] + Citrate [cytosol] + H+ [cytosol]

12. Citrate transport in via Zn complex (CITt15)
   Citrate [extracellular space] + H+ [extracellular space] + Zinc [extracellular space] -> Citrate [cytosol] + H+ [cytosol] + Zinc [cytosol]

13. Chloride transport via proton antiport (2:1) (periplasm) (CLt3r_2)
   H+ [cytosol] + 2 Chloride [extracellular space] <-> 2 Chloride [cytosol] + H+ [extracellular space]

14. Cobalt (Co+2) transport via diffusion (extracellular to cytoplasm) (COBALTt5)
   Co2+ [cytosol] <-> Co2+ [extracellular space]
   Genes: WP_042530906.1

15. Cys Gly transport in via symport (CYSGLYt2ir)
   Cys-Gly [extracellular space] + H+ [extracellular space] -> Cys-Gly [cytosol] + H+ [cytosol]

16. Cytidine transport in via proton symport (CYTDt2)
   Cytidine [extracellular space] + H+ [extracellular space] -> Cytidine [cytosol] + H+ [cytosol]

17. D-alanine transport via proton symport (DALAt2r)
   D-Alanine [extracellular space] + H+ [extracellular space] <-> D-Alanine [cytosol] + H+ [cytosol]
   Genes: WP_042531432.1 or WP_042532051.1

18. Dodecanoate transport via proton symport (DDCAt2pp)
   Dodecanoate (n-C12:0) [periplasm] + H+ [periplasm] -> Dodecanoate (n-C12:0) [cytosol] + H+ [cytosol]

19. Iron (II) transport via ABC system (FE2abc)
   ATP [cytosol] + H2O [cytosol] + Fe2+ [extracellular space] -> ADP [cytosol] + Fe2+ [cytosol] + H+ [cytosol] + Phosphate [cytosol]
   Genes: WP_042533400.1 or (WP_034970331.1 and WP_042528963.1)

20. Iron (III) transport via ABC system (FE3abc), EC 3.6.3.30
   ATP [cytosol] + H2O [cytosol] + Fe3+ [extracellular space] -> ADP [cytosol] + Fe3+ [cytosol] + H+ [cytosol] + Phosphate [cytosol]
   Genes: WP_034970331.1 and WP_042528963.1

21. Folate transport via proton simport (FOLt)
   H+ [extracellular space] + Folate [extracellular space] <-> H+ [cytosol] + Folate [cytosol]

22. D-fructose transport via PEP:Pyr PTS (FRUpts)
   Phosphoenolpyruvate [cytosol] + D-Fructose [extracellular space] -> D-Fructose 1-phosphate [cytosol] + Pyruvate [cytosol]
   Genes: WP_042531219.1

23. Fumarate reversible transport via symport (FUMt2r)
   Fumarate [extracellular space] + H+ [extracellular space] <-> Fumarate [cytosol] + H+ [cytosol]
   Genes: WP_042530491.1 or WP_042532908.1

24. D galactose transport in via proton symport (GALt2)
   D-Galactose [extracellular space] + H+ [extracellular space] -> D-Galactose [cytosol] + H+ [cytosol]
   Genes: WP_042533428.1

25. D-glucose transport via ABC system (GLCabc), EC 3.6.3.17
   ATP [cytosol] + H2O [cytosol] + D-Glucose [extracellular space] -> ADP [cytosol] + D-Glucose [cytosol] + H+ [cytosol] + Phosphate [cytosol]
   Genes: WP_042529580.1 and WP_042529582.1 and WP_042529586.1

26. D-gluconate transport via proton symport, reversible (GLCNt2r)
   D-Gluconate [extracellular space] + H+ [extracellular space] <-> D-Gluconate [cytosol] + H+ [cytosol]

27. D-glucuronate transport via proton symport, reversible (GLCURt2r)
   D-Glucuronate [extracellular space] + H+ [extracellular space] <-> D-Glucuronate [cytosol] + H+ [cytosol]

28. L-glutamine transport via ABC system (GLNabc), EC 3.6.3.21
   ATP [cytosol] + H2O [cytosol] + L-Glutamine [extracellular space] -> ADP [cytosol] + L-Glutamine [cytosol] + H+ [cytosol] + Phosphate [cytosol]
   Genes: WP_042531242.1 and WP_042531246.1 and WP_042531248.1 and WP_084226210.1

29. L-glutamate transport via ABC system (GLUabc), EC 3.6.3.21
   ATP [cytosol] + H2O [cytosol] + L-Glutamate [extracellular space] -> ADP [cytosol] + L-Glutamate [cytosol] + H+ [cytosol] + Phosphate [cytosol]
   Genes: WP_042531042.1 and WP_042531044.1

30. L glutamate transport via proton symport  reversible (GLUt2r)
   L-Glutamate [extracellular space] + H+ [extracellular space] <-> L-Glutamate [cytosol] + H+ [cytosol]
   Genes: WP_042530285.1

31. Na+/glutamate symport (GLUt4)
   L-Glutamate [extracellular space] + Sodium [extracellular space] -> L-Glutamate [cytosol] + Sodium [cytosol]
   Genes: WP_042530285.1

32. Glycine betaine transport via proton symport, reversible (GLYBt2r)
   Glycine betaine [extracellular space] + H+ [extracellular space] <-> Glycine betaine [cytosol] + H+ [cytosol]
   Genes: WP_042530091.1

33. Sn-Glycerol 3-phosphate transport via ABC system (GLYC3Pabc), EC 3.6.3.20
   ATP [cytosol] + H2O [cytosol] + Glycerol 3-phosphate [extracellular space] -> ADP [cytosol] + Glycerol 3-phosphate [cytosol] + H+ [cytosol] + Phosphate [cytosol]
   Genes: WP_042530888.1 and WP_042530890.1 and WP_042530892.1 and WP_042530894.1

34. Hexadecanoate transport via proton symport (HDCAt2pp)
   H+ [periplasm] + Hexadecanoate (n-C16:0) [periplasm] -> H+ [cytosol] + Hexadecanoate (n-C16:0) [cytosol]
   Genes: WP_042531720.1

35. Mercury transport (HGt)
   Hg2+ [extracellular space] <-> Hg2+ [cytosol]

36. L histidine reversible transport via proton symport (HISt2r)
   H+ [extracellular space] + L-Histidine [extracellular space] <-> H+ [cytosol] + L-Histidine [cytosol]
   Genes: WP_052471438.1

37. Indoleacetaldehyde transport  extracellular (ID3ACALDt)
   Indole 3 acetaldehyde [cytosol] <-> Indole 3 acetaldehyde [extracellular space]

38. L isoleucine reversible transport via proton symport (ILEt2r)
   H+ [extracellular space] + L-Isoleucine [extracellular space] <-> H+ [cytosol] + L-Isoleucine [cytosol]
   Genes: WP_042533382.1 or (WP_042532919.1 and WP_042532922.1)

39. Inositol transport in via proton symport (INSTt2)
   H+ [extracellular space] + Myo-Inositol [extracellular space] <-> H+ [cytosol] + Myo-Inositol [cytosol]
   Genes: WP_042533428.1

40. Potassium ABC transporter (Kabc), EC 3.6.3.12
   ATP [cytosol] + H2O [cytosol] + Potassium [extracellular space] -> ADP [cytosol] + H+ [cytosol] + Potassium [cytosol] + Phosphate [cytosol]
   Genes: WP_042532838.1 and WP_042532840.1 and WP_042532842.1

41. L leucine reversible transport via proton symport (LEUt2r)
   H+ [extracellular space] + L-Leucine [extracellular space] <-> H+ [cytosol] + L-Leucine [cytosol]
   Genes: WP_042533382.1 or (WP_042532919.1 and WP_042532922.1)

42. L lysine transport out via proton antiport reversible (LYSt3r)
   L-Lysine [cytosol] + H+ [extracellular space] -> H+ [cytosol] + L-Lysine [extracellular space]
   Genes: WP_042531934.1

43. L malate reversible transport via proton symport (MALt2r)
   H+ [extracellular space] + L-Malate [extracellular space] <-> H+ [cytosol] + L-Malate [cytosol]
   Genes: WP_042530491.1 or WP_042532908.1

44. Na+/malate symporter (MALt5)
   L-Malate [extracellular space] + Sodium [extracellular space] -> L-Malate [periplasm] + Sodium [periplasm]

45. Maltose transport via ABC system (MALTabc), EC 3.6.3.19
   ATP [cytosol] + H2O [cytosol] + Maltose [extracellular space] -> ADP [cytosol] + H+ [cytosol] + Maltose [cytosol] + Phosphate [cytosol]
   Genes: WP_042529580.1 and WP_042529582.1 and WP_042529586.1

46. Maltotriose transport via ABC system (MALTTRabc), EC 3.6.3
   ATP [cytosol] + H2O [cytosol] + Maltotriose [extracellular space] -> ADP [cytosol] + H+ [cytosol] + Maltotriose [cytosol] + Phosphate [cytosol]

47. L-methionine transport via ABC system (METabc)
   ATP [cytosol] + H2O [cytosol] + L-Methionine [extracellular space] -> ADP [cytosol] + H+ [cytosol] + L-Methionine [cytosol] + Phosphate [cytosol]
   Genes: WP_042529467.1 and WP_042529469.1 and WP_042529471.1

48. Magnesium transport in/out via permease (no H+) (MGt5)
   Magnesium [extracellular space] -> Magnesium [cytosol]
   Genes: WP_042530906.1

49. Manganese transport via ABC system (MNabc), EC 3.6.3.35
   ATP [cytosol] + H2O [cytosol] + Mn2+ [extracellular space] -> ADP [cytosol] + H+ [cytosol] + Mn2+ [cytosol] + Phosphate [cytosol]
   Genes: WP_042529188.1 and WP_042529189.1 and WP_042529191.1 and WP_042529193.1

50. Manganese transport in via proton symport (MNt2)
   H+ [extracellular space] + Mn2+ [extracellular space] -> H+ [cytosol] + Mn2+ [cytosol]
   Genes: WP_042528830.1

51. Nitrate transport in via proton symport (NO3t2)
   H+ [extracellular space] + Nitrate [extracellular space] -> H+ [cytosol] + Nitrate [cytosol]

52. O-antigen unit (O5) translocase (OAO5t3pp)
   H+ [periplasm] + Undecaprenyl diphosphate galactose-rhamnose-mannose-abequose-acetyl [cytosol] -> H+ [cytosol] + Undecaprenyl diphosphate galactose-rhamnose-mannose-abequose-acetyl [periplasm]

53. O-antigen unit (O5) translocase (OAO5t3ex)
   Undecaprenyl diphosphate galactose-rhamnose-mannose-abequose-acetyl [periplasm] -> Undecaprenyl diphosphate galactose-rhamnose-mannose-abequose-acetyl [extracellular space]

54. L phenylalanine reversible transport via proton symport (PHEt2r)
   H+ [extracellular space] + L-Phenylalanine [extracellular space] <-> H+ [cytosol] + L-Phenylalanine [cytosol]
   Genes: WP_052471438.1

55. Phosphate transport via ABC system (PIabc), EC 3.6.3.27
   ATP [cytosol] + H2O [cytosol] + Phosphate [extracellular space] -> ADP [cytosol] + H+ [cytosol] + 2 Phosphate [cytosol]
   Genes: WP_042532184.1

56. Raffinose transport in via proton symport (RAFFINt2)
   H+ [extracellular space] + Raffinose [extracellular space] -> H+ [cytosol] + Raffinose [cytosol]

57. D-ribose transport via ABC system (RIBabc), EC 3.6.3.17
   ATP [cytosol] + H2O [cytosol] + D-Ribose [extracellular space] -> ADP [cytosol] + H+ [cytosol] + Phosphate [cytosol] + D-Ribose [cytosol]
   Genes: WP_042529580.1 and WP_042529582.1 and WP_042529586.1

58. L serine reversible transport via proton symport (SERt2r)
   H+ [extracellular space] + L-Serine [extracellular space] <-> H+ [cytosol] + L-Serine [cytosol]
   Genes: WP_042529750.1 or WP_084226159.1

59. SKMt2
   H+ [extracellular space] + Shikimate [extracellular space] <-> H+ [cytosol] + Shikimate [cytosol]
   Genes: WP_042530883.1

60. Sulfate transport in via proton symport (SO4t2)
   H+ [extracellular space] + Sulfate [extracellular space] -> H+ [cytosol] + Sulfate [cytosol]
   Genes: WP_042528704.1

61. Spermidine transport via ABC system (SPMDabc), EC 3.6.3.31
   ATP [cytosol] + H2O [cytosol] + Spermidine [extracellular space] -> ADP [cytosol] + H+ [cytosol] + Phosphate [cytosol] + Spermidine [cytosol]

62. Sulfur diffusion (St)
   Sulfur [extracellular space] <-> Sulfur [cytosol]
   Genes: none (spontaneous)

63. Succinate efflux via proton symport (SUCCt2b)
   H+ [cytosol] + Succinate [cytosol] -> H+ [extracellular space] + Succinate [extracellular space]
   Genes: WP_042529203.1

64. Sucrose transport via PEP:Pyr PTS (SUCpts)
   Phosphoenolpyruvate [cytosol] + Sucrose [extracellular space] -> Pyruvate [cytosol] + Sucrose 6-phosphate [cytosol]
   Genes: WP_042529310.1

65. Taurine transport via ABC system (TAURabc), EC 3.6.3.36
   ATP [cytosol] + H2O [cytosol] + Taurine [extracellular space] -> ADP [cytosol] + H+ [cytosol] + Phosphate [cytosol] + Taurine [cytosol]

66. L threonine reversible transport via proton symport (THRt2r)
   H+ [extracellular space] + L-Threonine [extracellular space] <-> H+ [cytosol] + L-Threonine [cytosol]
   Genes: WP_042532272.1

67. Trehalose  transport via ABC system (TREabc)
   ATP [cytosol] + H2O [cytosol] + Trehalose [extracellular space] -> ADP [cytosol] + H+ [cytosol] + Phosphate [cytosol] + Trehalose [cytosol]
   Genes: WP_042529580.1 and WP_042529582.1 and WP_042529586.1

68. L tryptophan reversible transport via proton symport (TRPt2r)
   H+ [extracellular space] + L-Tryptophan [extracellular space] <-> H+ [cytosol] + L-Tryptophan [cytosol]
   Genes: WP_052471438.1

69. L tyrosine reversible transport via proton symport (TYRt2r)
   H+ [extracellular space] + L-Tyrosine [extracellular space] <-> H+ [cytosol] + L-Tyrosine [cytosol]
   Genes: WP_052471438.1

70. Uracil transport in via proton symport (URAt2)
   H+ [extracellular space] + Uracil [extracellular space] -> H+ [cytosol] + Uracil [cytosol]
   Genes: WP_042531225.1

71. Urate permease (URATEt_1)
   H+ [extracellular space] + Urate [extracellular space] <-> H+ [cytosol] + Urate [cytosol]
   Genes: WP_042532098.1

72. L valine reversible transport via proton symport (VALt2r)
   H+ [extracellular space] + L-Valine [extracellular space] <-> H+ [cytosol] + L-Valine [cytosol]
   Genes: WP_042533382.1 or (WP_042532919.1 and WP_042532922.1)

73. Xanthine transport in via proton symport (XANt2)
   H+ [extracellular space] + Xanthine [extracellular space] -> H+ [cytosol] + Xanthine [cytosol]
   Genes: WP_042532098.1

74. Copper transport via ABC system (Cuabc), EC 3.6.3.4
   ATP [cytosol] + H2O [cytosol] + Cu2+ [extracellular space] -> ADP [cytosol] + Cu2+ [cytosol] + H+ [cytosol] + Phosphate [cytosol]
   Genes: WP_042532776.1

75. Copper export via ATPase (Cut1), EC 3.6.3.4
   ATP [cytosol] + Cu2+ [cytosol] + H2O [cytosol] -> ADP [cytosol] + H+ [cytosol] + Phosphate [cytosol] + Cu2+ [extracellular space]
   Genes: WP_042528673.1 or WP_042532776.1

76. Formate transport in via proton symport (FORt2)
   Formate [extracellular space] + H+ [extracellular space] -> Formate [cytosol] + H+ [cytosol]
   Genes: WP_042529326.1

77. Formate transport out via proton antiport (FORt3)
   Formate [cytosol] + H+ [extracellular space] -> H+ [cytosol] + Formate [extracellular space]
   Genes: WP_042529326.1

78. Nitrite transport in via proton symport, reversible (NO2t2r)
   H+ [extracellular space] + Nitrite [extracellular space] <-> H+ [cytosol] + Nitrite [cytosol]
   Genes: WP_042529326.1

79. Nitrite transport out via proton antiport (NO2t3)
   Nitrite [cytosol] + H+ [extracellular space] -> H+ [cytosol] + Nitrite [extracellular space]
   Genes: WP_042529326.1